Methane metabolism - Vagococcus hydrophili
KEGG pathway vhy00680
Organism: Vagococcus hydrophili (Prokaryotes > Bacteria > Bacilli > Vagococcus)
Projected from a reference pathway through KEGG orthologs, so not all of it need apply to this organism.
Class: Metabolism > Energy metabolism

Formaldehyde assimilation, ribulose monophosphate pathway (module M00345, complete in this genome)
Step 1: D-Ribulose 5-phosphate + Formaldehyde <=> D-arabino-Hex-3-ulose 6-phosphate (R05338, EC 4.1.2.43). Catalysed by 3-hexulose-6-phosphate synthase: G7082_07465.
Step 2: D-arabino-Hex-3-ulose 6-phosphate <=> D-Fructose 6-phosphate (R05339, EC 5.3.1.27). Catalysed by 6-phospho-3-hexuloisomerase: hxlB (G7082_07470).
Step 3: D-Fructose 6-phosphate => D-Fructose 1,6-bisphosphate. ATP + D-Fructose 6-phosphate <=> ADP + D-Fructose 1,6-bisphosphate (R00756, EC 2.7.1.11). Catalysed by 6-phosphofructokinase 1: pfkA (G7082_13180).
Step 4: D-Fructose 1,6-bisphosphate <=> D-Glyceraldehyde 3-phosphate. D-Fructose 1,6-bisphosphate <=> Glycerone phosphate + D-Glyceraldehyde 3-phosphate (R01068, EC 4.1.2.13). Catalysed by fructose-bisphosphate aldolase, class I: G7082_10955; fructose-bisphosphate aldolase, class II: G7082_00475.

Further reactions
Glycine => L-Serine. 5,10-Methylenetetrahydrofolate + Glycine + H2O <=> Tetrahydrofolate + L-Serine (R00945, EC 2.1.2.1). Catalysed by glycine hydroxymethyltransferase: G7082_10890.
2-Phospho-D-glycerate <=> Phosphoenolpyruvate. 2-Phospho-D-glycerate <=> Phosphoenolpyruvate + H2O (R00658, EC 4.2.1.11). Catalysed by enolase 1/2/3: eno (G7082_01210).
Acetate <=> Acetyl phosphate. ATP + Acetate <=> ADP + Acetyl phosphate (R00315, EC 2.7.2.1). Catalysed by acetate kinase: G7082_00715, G7082_03680.
Acetyl phosphate <=> Acetyl-CoA. Acetyl-CoA + Orthophosphate <=> CoA + Acetyl phosphate (R00230, EC 2.3.1.8). Catalysed by phosphate acetyltransferase: pta (G7082_07010).
D-Fructose 1,6-bisphosphate => D-Fructose 6-phosphate. D-Fructose 1,6-bisphosphate + H2O <=> D-Fructose 6-phosphate + Orthophosphate (R00762, EC 3.1.3.11). Catalysed by fructose-1,6-bisphosphatase III: G7082_02970.
L-Serine => 5,10-Methylenetetrahydromethanopterin. L-Serine + 5,6,7,8-Tetrahydromethanopterin <=> 5,10-Methylenetetrahydromethanopterin + Glycine + H2O (R09099, EC 2.1.2.1). Catalysed by glycine hydroxymethyltransferase: G7082_10890.
2-Phospho-D-glycerate <=> 3-Phospho-D-glycerate (R01518, EC 5.4.2.11, 5.4.2.12). Catalysed by 2,3-bisphosphoglycerate-dependent phosphoglycerate mutase: gpmA (G7082_05575), G7082_06640; 2,3-bisphosphoglycerate-independent phosphoglycerate mutase: G7082_01215.

Modules complete in this genome
Formaldehyde assimilation, ribulose monophosphate pathway (M00345)
